Flagellar assembly - Alysiella filiformis
KEGG pathway aff02040
Organism: Alysiella filiformis (Prokaryotes > Bacteria > Betaproteobacteria > Alysiella)
Projected from a reference pathway through KEGG orthologs, so not all of it need apply to this organism.
Class: Cellular Processes > Cell motility

[Genes]
  H3L97_00390: transporter substrate-binding domain-containing protein [K02424]
  H3L97_05855: amino acid ABC transporter substrate-binding protein [K02424]
  rpoD (H3L97_05320): RNA polymerase sigma factor RpoD [K03086]
  rpoN (H3L97_10040): RNA polymerase factor sigma-54 [K03092]
